GMP biosynthesis in Streptomyces smaragdinus

Class: Purine metabolism. Proteins placed by automatic annotation (unreviewed entries).

Sub-pathway: GMP from XMP (L-Gln route)
Step 1 of 1: GMP synthase (glutamine-hydrolyzing) (EC 6.3.5.2). Genes: guaA (SRB5_65430, A0A7K0CS68)
  XMP + L-glutamine + ATP + H2O = GMP + L-glutamate + AMP + diphosphate + 2 H(+) [RHEA:11680]
